Organism: Oryza alta
Source: MapMan bin assignment (PLAZA 5.0)

Genes assigned to this bin (2):
- GWHGAZTO013946
- GWHGAZTO066687

MapMan bin: Protein homeostasis > ubiquitin-proteasome system > ubiquitin-fold protein deconjugation > UFM deconjugation > UFM1-specific protease
Identifier: 19.2.3.4.1
Parent bin: Protein homeostasis > ubiquitin-proteasome system > ubiquitin-fold protein deconjugation > UFM deconjugation
